# External stimuli response > pathogen > pattern-triggered immunity (PTI) network > bacterial elicitor response > protein kinase (BSK1)

Organism: Oryza sativa ssp. japonica
Source: MapMan bin assignment (PLAZA 5.0)

Genes assigned to this bin (2):
- LOC9270011 (serine/threonine-protein kinase BSK1-2-like)
- LOC4331518 (serine/threonine-protein kinase BSK1-2-like)

Identifier: 26.9.1.1.2
Parent bin: External stimuli response > pathogen > pattern-triggered immunity (PTI) network > bacterial elicitor response
